A KEGG organism pathway
Organism: Microbacterium aurantiacum (Prokaryotes > Bacteria > Actinomycetota > Microbacterium)
Derived from the reference map by orthology, which does not show that the pathway is active here.
Only part of this genome's gene assignments is listed here.

Reaction sequence 1 (genes listed for only part of it)
1) D-Glucose 1-phosphate => ADP-glucose. ATP + D-Glucose 1-phosphate <=> Diphosphate + ADP-glucose (R00948, EC 2.7.7.27). Catalysed by glucose-1-phosphate adenylyltransferase: A8L33_09615.
2) ADP-glucose => Amylose. Reaction R02421.
3) Amylose <=> Starch (R02110, EC 2.4.1.18). Catalysed by 1,4-alpha-glucan branching enzyme: A8L33_11265.
4) Starch => Maltodextrin. Starch + n H2O <=> (n+1) Maltodextrin (R11261, EC 3.2.1.68). Catalysed by isoamylase: A8L33_01435.
5) Maltodextrin <=> 1-alpha-D-[(1->4)-alpha-D-Glucosyl](n-1)-alpha-D-glucopyranoside (R01824, EC 5.4.99.15). Catalysed by (1->4)-alpha-D-glucan 1-alpha-D-glucosylmutase: A8L33_01430.
6) 1-alpha-D-[(1->4)-alpha-D-Glucosyl](n-1)-alpha-D-glucopyranoside => alpha,alpha-Trehalose. 1-alpha-D-[(1->4)-alpha-D-Glucosyl](n-1)-alpha-D-glucopyranoside + H2O <=> alpha,alpha-Trehalose + Maltodextrin (R11256, EC 3.2.1.141). Catalysed by maltooligosyltrehalose trehalohydrolase: A8L33_01425.

Reaction sequence 2
1) Starch => D-Glucose 1-phosphate. Starch + Orthophosphate <=> Amylose + D-Glucose 1-phosphate (R02111, EC 2.4.1.1). Catalysed by glycogen phosphorylase: A8L33_09015; glycogen debranching enzyme: A8L33_11255.
2) D-Glucose 1-phosphate <=> D-Glucose 6-phosphate (R08639, EC 5.4.2.2). Catalysed by phosphoglucomutase: A8L33_01635.

Further reactions
- D-Glucose 1-phosphate => UDP-glucose. UTP + D-Glucose 1-phosphate <=> Diphosphate + UDP-glucose (R00289, EC 2.7.7.9). Catalysed by UTP--glucose-1-phosphate uridylyltransferase: A8L33_13105.
- D-Glucose => D-Glucose 6-phosphate. ATP + D-Glucose <=> ADP + D-Glucose 6-phosphate (R00299, EC 2.7.1.2). Catalysed by glucokinase: A8L33_02155; glucokinase: A8L33_09085.
- alpha,alpha-Trehalose => D-Glucose + beta-D-Glucose 1-phosphate. alpha,alpha-Trehalose + Orthophosphate <=> D-Glucose + beta-D-Glucose 1-phosphate (R02727, EC 2.4.1.64). Catalysed by alpha,alpha-trehalose phosphorylase: A8L33_13880.
- D-Glucose 6-phosphate <=> D-Fructose 6-phosphate (R00771, EC 5.3.1.9). Catalysed by glucose-6-phosphate isomerase: A8L33_00955, A8L33_09485.
- UDP-glucose + D-Glucose 6-phosphate => alpha,alpha'-Trehalose 6-phosphate. UDP-glucose + alpha-D-Glucose 6-phosphate <=> UDP + alpha,alpha'-Trehalose 6-phosphate (R02737, EC 2.4.1.15). Catalysed by trehalose 6-phosphate synthase: A8L33_11650.
- alpha,alpha'-Trehalose 6-phosphate => alpha,alpha-Trehalose. alpha,alpha'-Trehalose 6-phosphate + H2O <=> alpha,alpha-Trehalose + Orthophosphate (R02778, EC 3.1.3.12). Catalysed by trehalose 6-phosphate phosphatase: A8L33_11645.
- D-Glucose 1-phosphate + ADP-glucose => alpha-Maltose 1-phosphate. ADP-glucose + D-Glucose 1-phosphate <=> ADP + alpha-Maltose 1-phosphate (R11530, EC 2.4.1.342). Catalysed by alpha-maltose-1-phosphate synthase: A8L33_09620.
- alpha-Maltose 1-phosphate => Amylose. alpha-Maltose 1-phosphate + Amylose(n) <=> Orthophosphate + Amylose(n+2) (R09994, EC 2.4.99.16). Catalysed by starch synthase (maltosyl-transferring): A8L33_11260.
- Cellobiose => D-Glucose. Cellobiose + H2O <=> 2 D-Glucose (R00306, EC 3.2.1.21). Catalysed by beta-glucosidase: A8L33_00880, A8L33_03395, A8L33_04425.
- Cellobiose => 6-Phospho-beta-D-glucosyl-(1,4)-D-glucose. Protein N(pi)-phospho-L-histidine + Cellobiose <=> Protein histidine + 6-Phospho-beta-D-glucosyl-(1,4)-D-glucose (R11172, EC 2.7.1.205). Catalysed by cellobiose PTS system EIIB component: A8L33_07270.
- Cellulose => Cellodextrin. Cellulose + H2O <=> Cellulose + Cellodextrin (R11307, EC 3.2.1.4). Catalysed by endoglucanase: A8L33_06025.
- Cellodextrin => Cellobiose + D-Glucose. Cellodextrin + (n-2) H2O <=> (n-2) D-Glucose + Cellobiose (R02887, EC 3.2.1.21). Catalysed by beta-glucosidase: A8L33_00880, A8L33_03395, A8L33_04425.
- Cellodextrin <=> Cellobiose (R11308, EC 3.2.1.4). Catalysed by endoglucanase: A8L33_06025.
- Maltose => D-Glucose. Maltose + H2O <=> 2 D-Glucose (R00028, EC 3.2.1.20). Catalysed by alpha-glucosidase: A8L33_00360, A8L33_01200, A8L33_04260.
- Maltose => alpha-Maltose 1-phosphate. ATP + Maltose <=> ADP + alpha-Maltose 1-phosphate (R09945, EC 2.7.1.175). Catalysed by maltokinase: A8L33_11880.
- Dextrin => D-Glucose. Dextrin + H2O <=> D-Glucose + Dextrin (R01791, EC 3.2.1.10). Catalysed by oligo-1,6-glucosidase: A8L33_03130.
- Sucrose => D-Glucose + D-Fructose. Sucrose + H2O <=> D-Fructose + D-Glucose (R00801, EC 3.2.1.10, 3.2.1.20, 3.2.1.26). Catalysed by oligo-1,6-glucosidase: A8L33_03130; alpha-glucosidase: A8L33_00360, A8L33_01200, A8L33_04260; beta-fructofuranosidase: A8L33_06055.
- D-Fructose => D-Fructose 6-phosphate. ATP + D-Fructose <=> ADP + D-Fructose 6-phosphate (R00760, EC 2.7.1.4). Catalysed by fructokinase: A8L33_00345.
- Sucrose 6-phosphate => D-Fructose + D-Glucose 6-phosphate. Sucrose 6-phosphate + H2O <=> D-Fructose + D-Glucose 6-phosphate (R03921, EC 3.2.1.26). Catalysed by beta-fructofuranosidase: A8L33_06055.
- Sucrose => D-Fructose + Amylose. Sucrose + Amylose <=> D-Fructose + Amylose (R01823, EC 2.4.1.4). Catalysed by amylosucrase: A8L33_01210.
- Isomaltose => D-Glucose. Isomaltose + H2O <=> alpha-D-Glucose + D-Glucose (R01718, EC 3.2.1.10). Catalysed by oligo-1,6-glucosidase: A8L33_03130.
- beta-D-Glucoside => D-Glucose. beta-D-Glucoside + H2O <=> D-Glucose + ROH (R03527, EC 3.2.1.21). Catalysed by beta-glucosidase: A8L33_00880, A8L33_03395, A8L33_04425.

Name of this pathway: Starch and sucrose metabolism - Microbacterium aurantiacum
KEGG pathway mcw00500
Class: Metabolism > Carbohydrate metabolism
